Pyridoxine 5'-phosphate biosynthesis in Amycolatopsis eburnea

Class: Cofactor biosynthesis. Proteins placed by automatic annotation (unreviewed entries).

Sub-pathway: pyridoxine 5'-phosphate from D-erythrose 4-phosphate
Step 3 of 5: phosphoserine transaminase (EC 2.6.1.52). Genes: serC (EIY87_13040, A0A3R9KLC7)
  4-(phosphooxy)-L-threonine + 2-oxoglutarate = (R)-3-hydroxy-2-oxo-4-phosphooxybutanoate + L-glutamate [RHEA:16573]
  O-phospho-L-serine + 2-oxoglutarate = 3-phosphooxypyruvate + L-glutamate [RHEA:14329]
